Organism: Oryza sativa Japonica Group. PlantSEED functional roles with their genes and reactions; genes were assigned by protein similarity to curated Arabidopsis enzymes.

2-keto-3-deoxy-D-arabino-heptulosonate-7-phosphate synthase II (EC 2.5.1.54)
  genes: LOC_Os10g41480.1, LOC_Os08g37790.1, LOC_Os03g27230.1, LOC_Os07g42960.1
  H2O + Phosphoenolpyruvate + D-Erythrose4-phosphate => Phosphate + DAHP
3-dehydroquinate synthase (EC 4.2.3.4)
  genes: LOC_Os09g36800.1
  DAHP => Phosphate + 5-Dehydroquinate
3-dehydroquinate dehydratase I (EC 4.2.1.10)
  genes: LOC_Os01g27750.1, LOC_Os12g34874.2, LOC_Os01g27760.1, LOC_Os01g27770.1
  5-Dehydroquinate <=> H2O + 3-Dehydroshikimate
Shikimate 5-dehydrogenase I alpha (EC 1.1.1.25)
  genes: LOC_Os01g27750.1, LOC_Os12g34874.2, LOC_Os01g27760.1, LOC_Os01g27770.1
  NADP + Shikimate <=> NADPH + H+ + 3-Dehydroshikimate
Shikimate kinase I (EC 2.7.1.71)
  genes: LOC_Os04g54800.1, LOC_Os02g51410.1, LOC_Os06g12150.1
  ATP + Shikimate <=> ADP + H+ + 3-phosphoshikimate
5-Enolpyruvylshikimate-3-phosphate synthase (EC 2.5.1.19)
  genes: LOC_Os06g04280.1
  Phosphoenolpyruvate + 3-phosphoshikimate <=> Phosphate + 5-O--1-Carboxyvinyl-3-phosphoshikimate
Chorismate synthase (EC 4.2.3.5)
  genes: LOC_Os03g14990.1
  5-O--1-Carboxyvinyl-3-phosphoshikimate => Phosphate + Chorismate

PlantSEED subsystem: Chorismate biosynthesis.
Class: Amino acids
MetaCyc pathways covered: chorismate biosynthesis I; chorismate biosynthesis from 3-dehydroquinate